Tetrahydrofolate biosynthesis in Deinococcus irradiatisoli

Class: Cofactor biosynthesis. Proteins placed by automatic annotation (unreviewed entries).

Sub-pathway: 2-amino-4-hydroxy-6-hydroxymethyl-7,8-dihydropteridine diphosphate from 7,8-dihydroneopterin triphosphate
Step 3 of 4: dihydroneopterin aldolase (EC 4.1.2.25). Genes: folB (DKM44_09355, A0A2Z3JIH9)
  7,8-dihydroneopterin = 6-hydroxymethyl-7,8-dihydropterin + glycolaldehyde [RHEA:10540]

Not placed at a step:
Other members. Genes: folK (DKM44_09350, A0A2Z3JJ83)
